Aliivibrio_finisterrensis_MAG_02_testmultiplegenomes (TheMEMOLab/SalmonMicrobialGenomeAtlas_SMGA): Tetrahydrobiopterin metabolism
Organism: Aliivibrio finisterrensis
3 reactions and 2 genes.

1. 6, 7-Dihydropteridine Reductase, EC 1.5.1.34
   6,7-dihydrobiopterin + H+ + NADH => NAD+ + 5,6,7,8-tetrahydrobiopterin  (cytosol)
   Genes: Aliivibrio_finisterrensis_MAG_02__testmultiplegenomes.RAST.CDS.4705

2. GTP Cyclohydrolase I, EC 3.5.4.16
   GTP + H2O => 7,8-dihydroneopterin 3-triphosphate(4-) + Formate + H+  (cytosol)
   Genes: Aliivibrio_finisterrensis_MAG_02__testmultiplegenomes.RAST.CDS.3763

3. NADPH:6, 7-Dihydropteridine Oxidoreductase Ec:1.5.1.34
   6,7-dihydrobiopterin + H+ + NADPH => NADP+ + 5,6,7,8-tetrahydrobiopterin  (cytosol)
   Genes: Aliivibrio_finisterrensis_MAG_02__testmultiplegenomes.RAST.CDS.4705

Genes: Aliivibrio_finisterrensis_MAG_02__testmultiplegenomes.RAST.CDS.4705, Aliivibrio_finisterrensis_MAG_02__testmultiplegenomes.RAST.CDS.3763